# Glycolysis / Gluconeogenesis - Providencia zhejiangensis
KEGG pathway pzn00010
Organism: Providencia zhejiangensis (Prokaryotes > Bacteria > Enterobacteria > Providencia)
Projected from a reference pathway through KEGG orthologs, so not all of it need apply to this organism.
Only part of this genome's gene assignments is listed here.
Class: Metabolism > Carbohydrate metabolism

Glycolysis (Embden-Meyerhof pathway), glucose => pyruvate (module M00001, complete in this genome)
1. alpha-D-Glucose => alpha-D-Glucose 6-phosphate. Polyphosphate + alpha-D-Glucose <=> Polyphosphate + alpha-D-Glucose 6-phosphate (R02189, EC 2.7.1.63). Catalysed by polyphosphate glucokinase: ACE2AM_00885.
2. alpha-D-Glucose 6-phosphate <=> D-Fructose 6-phosphate (R13199, EC 5.3.1.9). Catalysed by glucose-6-phosphate isomerase: pgi (ACE2AM_01980).
3. D-Fructose 6-phosphate => D-Fructose 1,6-bisphosphate. ATP + D-Fructose 6-phosphate <=> ADP + D-Fructose 1,6-bisphosphate (R00756, EC 2.7.1.11). Catalysed by 6-phosphofructokinase 1: pfkA (ACE2AM_18795).
4. D-Fructose 1,6-bisphosphate <=> Glycerone phosphate + D-Glyceraldehyde 3-phosphate (R01068, EC 4.1.2.13). Catalysed by fructose-bisphosphate aldolase, class II: fbaA (ACE2AM_03870); fructose-bisphosphate aldolase, class I: fbaB (ACE2AM_08995).
5. Glycerone phosphate <=> D-Glyceraldehyde 3-phosphate. D-Glyceraldehyde 3-phosphate <=> Glycerone phosphate (R01015, EC 5.3.1.1). Catalysed by triosephosphate isomerase (TIM): tpiA (ACE2AM_18770).
6. D-Glyceraldehyde 3-phosphate <=> 3-Phospho-D-glyceroyl phosphate. D-Glyceraldehyde 3-phosphate + Orthophosphate + NAD+ <=> 3-Phospho-D-glyceroyl phosphate + NADH + H+ (R01061, EC 1.2.1.12). Catalysed by glyceraldehyde 3-phosphate dehydrogenase (phosphorylating): gapA (ACE2AM_09490).
7. 3-Phospho-D-glyceroyl phosphate <=> 3-Phospho-D-glycerate. ATP + 3-Phospho-D-glycerate <=> ADP + 3-Phospho-D-glyceroyl phosphate (R01512, EC 2.7.2.3). Catalysed by phosphoglycerate kinase: pgk (ACE2AM_03865).
8. 3-Phospho-D-glycerate <=> 2-Phospho-D-glycerate. 2-Phospho-D-glycerate <=> 3-Phospho-D-glycerate (R01518, EC 5.4.2.11). Catalysed by 2,3-bisphosphoglycerate-dependent phosphoglycerate mutase: gpmA (ACE2AM_14225); 2,3-bisphosphoglycerate-dependent phosphoglycerate mutase: gpmB (ACE2AM_03190).
9. 2-Phospho-D-glycerate <=> Phosphoenolpyruvate. 2-Phospho-D-glycerate <=> Phosphoenolpyruvate + H2O (R00658, EC 4.2.1.11). Catalysed by enolase 1/2/3: eno (ACE2AM_05620).
10. Phosphoenolpyruvate => Pyruvate. ATP + Pyruvate <=> ADP + Phosphoenolpyruvate (R00200, EC 2.7.1.40). Catalysed by pyruvate kinase: pyk (ACE2AM_10805), pykF (ACE2AM_11590).

Gluconeogenesis, oxaloacetate => fructose-6P (module M00003, complete in this genome)
1. Oxaloacetate => Phosphoenolpyruvate. ATP + Oxaloacetate <=> ADP + Phosphoenolpyruvate + CO2 (R00341, EC 4.1.1.49). Catalysed by phosphoenolpyruvate carboxykinase (ATP): pckA (ACE2AM_00440).
2. Phosphoenolpyruvate <=> 2-Phospho-D-glycerate. Reaction R00658 (eno), as in step 9 of module M00001.
3. 2-Phospho-D-glycerate <=> 3-Phospho-D-glycerate. Reaction R01518 (gpmA, gpmB), as in step 8 of module M00001.
4. 3-Phospho-D-glycerate <=> 3-Phospho-D-glyceroyl phosphate. Reaction R01512 (pgk), as in step 7 of module M00001.
5. 3-Phospho-D-glyceroyl phosphate <=> D-Glyceraldehyde 3-phosphate. Reaction R01061 (gapA), as in step 6 of module M00001.
6. D-Glyceraldehyde 3-phosphate <=> Glycerone phosphate. Reaction R01015 (tpiA), as in step 5 of module M00001.
7. Glycerone phosphate + D-Glyceraldehyde 3-phosphate <=> D-Fructose 1,6-bisphosphate. Reaction R01068 (fbaA, fbaB), as in step 4 of module M00001.
8. D-Fructose 1,6-bisphosphate => D-Fructose 6-phosphate. D-Fructose 1,6-bisphosphate + H2O <=> D-Fructose 6-phosphate + Orthophosphate (R00762, EC 3.1.3.11). Catalysed by fructose-1,6-bisphosphatase II: glpX (ACE2AM_12330); fructose-1,6-bisphosphatase I: fbp (ACE2AM_17675).

Pyruvate oxidation, pyruvate => acetyl-CoA (module M00307, complete in this genome)
1. Pyruvate + Thiamin diphosphate => 2-(alpha-Hydroxyethyl)thiamine diphosphate. Pyruvate + Thiamin diphosphate <=> 2-(alpha-Hydroxyethyl)thiamine diphosphate + CO2 (R00014, EC 1.2.4.1). Catalysed by pyruvate dehydrogenase E1 component: aceE (ACE2AM_06530).
2. 2-(alpha-Hydroxyethyl)thiamine diphosphate + Enzyme N6-(lipoyl)lysine <=> [Dihydrolipoyllysine-residue acetyltransferase] S-acetyldihydrolipoyllysine + Thiamin diphosphate (R03270, EC 1.2.4.1). Catalysed by pyruvate dehydrogenase E1 component: aceE.
3. [Dihydrolipoyllysine-residue acetyltransferase] S-acetyldihydrolipoyllysine <=> Acetyl-CoA + Enzyme N6-(dihydrolipoyl)lysine. Acetyl-CoA + Enzyme N6-(dihydrolipoyl)lysine <=> CoA + [Dihydrolipoyllysine-residue acetyltransferase] S-acetyldihydrolipoyllysine (R02569, EC 2.3.1.12). Catalysed by pyruvate dehydrogenase E2 component (dihydrolipoyllysine-residue acetyltransferase): aceF (ACE2AM_06535).
- Alternative to steps 1-3: Pyruvate => Acetyl-CoA. Pyruvate + CoA + NAD+ <=> Acetyl-CoA + CO2 + NADH + H+ (R00209, EC 1.2.1.104). Catalysed by pyruvate dehydrogenase E1 component: aceE; dihydrolipoyl dehydrogenase: lpdA (ACE2AM_06540); pyruvate dehydrogenase E2 component (dihydrolipoyllysine-residue acetyltransferase): aceF.
4. Enzyme N6-(dihydrolipoyl)lysine <=> Enzyme N6-(lipoyl)lysine. Enzyme N6-(dihydrolipoyl)lysine + NAD+ <=> Enzyme N6-(lipoyl)lysine + NADH + H+ (R07618, EC 1.8.1.4). Catalysed by dihydrolipoyl dehydrogenase: lpdA.

Further reactions
- alpha-D-Glucose <=> beta-D-Glucose (R01602, EC 5.1.3.3). Catalysed by aldose 1-epimerase: galM (ACE2AM_06785).
- beta-D-Glucose => beta-D-Glucose 6-phosphate. Polyphosphate + beta-D-Glucose <=> Polyphosphate + beta-D-Glucose 6-phosphate (R02187, EC 2.7.1.63). Catalysed by polyphosphate glucokinase: ACE2AM_00885.
- alpha-D-Glucose 6-phosphate <=> beta-D-Glucose 6-phosphate (R02739, EC 5.1.3.15, 5.3.1.9). Catalysed by glucose-6-phosphate 1-epimerase: ACE2AM_09485; glucose-6-phosphate isomerase: pgi.
- alpha-D-Glucose 6-phosphate <=> beta-D-Fructose 6-phosphate (R02740, EC 5.3.1.9). Catalysed by glucose-6-phosphate isomerase: pgi.
- Pyruvate <=> Phosphoenolpyruvate. ATP + Pyruvate + H2O <=> AMP + Phosphoenolpyruvate + Orthophosphate (R00199, EC 2.7.9.2). Catalysed by pyruvate, water dikinase: ppsA (ACE2AM_11655).
- Acetate => Acetyl-CoA. ATP + Acetate + CoA <=> AMP + Diphosphate + Acetyl-CoA (R00235, EC 6.2.1.1). Catalysed by acetyl-CoA synthetase: acs (ACE2AM_00295).
- Ethanol <=> Acetaldehyde. Ethanol + NAD+ <=> Acetaldehyde + NADH + H+ (R00754, EC 1.1.1.1). Catalysed by S-(hydroxymethyl)glutathione dehydrogenase / alcohol dehydrogenase: ACE2AM_10355; acetaldehyde dehydrogenase / alcohol dehydrogenase: adhE (ACE2AM_09580).
- D-Glucose 1-phosphate => alpha-D-Glucose. D-Glucose 1-phosphate + H2O <=> alpha-D-Glucose + Orthophosphate (R00947, EC 3.1.3.10). Catalysed by glucose-1-phosphatase: agp (ACE2AM_12950); glucose-1-phosphatase: yihX (ACE2AM_01310).
- D-Glucose 1-phosphate <=> alpha-D-Glucose 6-phosphate (R00959, EC 5.4.2.2). Catalysed by phosphoglucomutase: pgm (ACE2AM_13540).
- D-Glucose => alpha-D-Glucose 6-phosphate. Protein N(pi)-phospho-L-histidine + D-Glucose <=> Protein histidine + alpha-D-Glucose 6-phosphate (R02738, EC 2.7.1.199). Catalysed by sugar PTS system EIIA component: crr (ACE2AM_07455); maltose/glucose PTS system EIICB component: ACE2AM_00605.
- Salicin => Salicin 6-phosphate. Protein N(pi)-phospho-L-histidine + Salicin <=> Protein histidine + Salicin 6-phosphate (R04394, EC 2.7.1.-). Catalysed by sugar PTS system EIIA component: crr.
- Arbutin => Arbutin 6-phosphate. Protein N(pi)-phospho-L-histidine + Arbutin <=> Protein histidine + Arbutin 6-phosphate (R05132, EC 2.7.1.-). Catalysed by sugar PTS system EIIA component: crr.

Modules complete in this genome
- Glycolysis, core module involving three-carbon compounds (M00002)
- Gluconeogenesis, oxaloacetate => fructose-6P (M00003)
- Glycolysis (Embden-Meyerhof pathway), glucose => pyruvate (M00001)
- Pyruvate oxidation, pyruvate => acetyl-CoA (M00307)
